Molybdopterin biosynthesis in Psychrobacter pasteurii

Class: Cofactor biosynthesis. Proteins placed by automatic annotation (unreviewed entries).

Member: molybdopterin synthase (EC 2.8.1.12). Genes: moaE (A1019T_00091, A0A1R4ECB1)
  2 [molybdopterin-synthase sulfur-carrier protein]-C-terminal-Gly-aminoethanethioate + cyclic pyranopterin phosphate + H2O = molybdopterin + 2 [molybdopterin-synthase sulfur-carrier protein]-C-terminal Gly-Gly + 2 H(+) [RHEA:26333]
Member: molybdopterin molybdotransferase (EC 2.10.1.1). Genes: moeA (A1019T_00097, A0A1R4ECC8)
  adenylyl-molybdopterin + molybdate = Mo-molybdopterin + AMP + H(+) [RHEA:35047]
Member: GTP 3',8-cyclase (EC 4.1.99.22). Genes: moaA (A1019T_00096, A0A1R4ECA6)
  GTP + AH2 + S-adenosyl-L-methionine = (8S)-3',8-cyclo-7,8-dihydroguanosine 5'-triphosphate + 5'-deoxyadenosine + L-methionine + A + H(+) [RHEA:49576]
Member: cyclic pyranopterin monophosphate synthase (EC 4.6.1.17). Genes: moaC (A1019T_00093, A0A1R4ECA9)
  (8S)-3',8-cyclo-7,8-dihydroguanosine 5'-triphosphate = cyclic pyranopterin phosphate + diphosphate [RHEA:49580]
Other members. Genes: moaD (A1019T_00092, A0A1R4ECA3), moaB (A1019T_00095, A0A1R4ECD8)
